# DNA replication - Paenibacillus lycopersici
KEGG pathway plyc03030
Organism: Paenibacillus lycopersici (Prokaryotes > Bacteria > Bacilli > Paenibacillus)
Derived from the reference map by orthology, which does not show that the pathway is active here.
Class: Genetic Information Processing > Replication and repair

[Genes]
- GXP70_06255: 3'-5' exonuclease [K02342; EC 2.7.7.7]
- GXP70_12320: 3'-5' exonuclease [K02342; EC 2.7.7.7]
- GXP70_19840: 3'-5' exonuclease [K02342; EC 2.7.7.7]
- GXP70_09320: DNA polymerase III subunit alpha [K02337; EC 2.7.7.7]
- GXP70_12780: PolC-type DNA polymerase III [K03763; EC 2.7.7.7]
- dnaX (GXP70_02050): DNA polymerase III subunit gamma/tau [K02343; EC 2.7.7.7]
- holB (GXP70_00885): DNA polymerase III subunit delta' [K02341; EC 2.7.7.7]
- holA (GXP70_10105): DNA polymerase III subunit delta [K02340; EC 2.7.7.7]
- dnaN (GXP70_00790): DNA polymerase III subunit beta [K02338; EC 2.7.7.7]
- dnaN (GXP70_29180): DNA polymerase III subunit beta [K02338; EC 2.7.7.7]
- dnaB (GXP70_00650): replicative DNA helicase [K02314; EC 5.6.2.3]
- GXP70_04740: hypothetical protein [K02314; EC 5.6.2.3]
- GXP70_10380: DNA primase [K02316; EC 2.7.7.101]
- ssb (GXP70_00690): single-stranded DNA-binding protein [K03111]
- GXP70_03020: ribonuclease H [K03469; EC 3.1.26.4]
- GXP70_12225: ribonuclease HII [K03470; EC 3.1.26.4]
- polA (GXP70_21445): DNA polymerase I [K02335; EC 2.7.7.7]
- ligA (GXP70_27875): NAD-dependent DNA ligase LigA [K01972; EC 6.5.1.2]
